FAD biosynthesis in Intrasporangium chromatireducens Q5-1

Class: Cofactor biosynthesis. Proteins placed by automatic annotation (unreviewed entries).

Sub-pathway: FAD from FMN
Step 1 of 1: FAD synthase (EC 2.7.7.2); riboflavin kinase (EC 2.7.1.26). Genes: N864_20185 (W9GND5)
  FMN + ATP + H(+) = FAD + diphosphate [RHEA:17237]
  riboflavin + ATP = FMN + ADP + H(+) [RHEA:14357]
